Organism: Granulicella aggregans. Proteins placed by automatic annotation (unreviewed entries).

Member: molybdopterin adenylyltransferase (EC 2.7.7.75). Genes: HDF16_003348 (A0A7W7ZFH5)
  molybdopterin + ATP + H(+) = adenylyl-molybdopterin + diphosphate [RHEA:31331]
Member: molybdopterin molybdotransferase (EC 2.10.1.1). Genes: HDF16_000619 (A0A7W7Z9V4)
  adenylyl-molybdopterin + molybdate = Mo-molybdopterin + AMP + H(+) [RHEA:35047]
Member: GTP 3',8-cyclase (EC 4.1.99.22). Genes: moaA (HDF16_001259, A0A7W7ZAZ0)
  GTP + AH2 + S-adenosyl-L-methionine = (8S)-3',8-cyclo-7,8-dihydroguanosine 5'-triphosphate + 5'-deoxyadenosine + L-methionine + A + H(+) [RHEA:49576]
Other members. Genes: HDF16_000620 (A0A7W8E240)

Pathway: molybdopterin biosynthesis (cofactor biosynthesis) in Granulicella aggregans.
